Pyridoxal 5'-phosphate biosynthesis

Organism: Populus trichocarpa
Source: Plant Reactome R-PTI-1119594; GO: pyridoxal 5'-phosphate biosynthetic process (GO:0042823)

Inferred computationally, by protein orthology, from the curated rice pathway; names of forms and residue numbers follow that pathway's proteins.

Parent pathway: Cofactor biosyntheses

Steps (the source gives no order):

Step 1: 1-deoxy-D-xylulose-5-phosphate synthase
Inputs: D-glyceraldehyde-3-phosphate + PYR
Outputs: 1-deoxy-D-xylulose 5-phosphate + CO2
Takes place in: cytosol
Catalysed by: 1-deoxy-D-xylulose-5-phosphate synthase, 1-deoxy-D-xylulose-5-phosphate synthase activity (EC 2.2.1.7)
Where:
  D-glyceraldehyde-3-phosphate = glyceraldehyde 3-phosphate
  PYR = pyruvate
  1-deoxy-D-xylulose-5-phosphate synthase = any of Homologues of transketolase (LOC_OS05G33840.1), Homologues of transketolase (LOC_OS06G05100.1)
  Homologues of transketolase (LOC_OS05G33840.1) = any of LOC18102278, LOC7469091
  Homologues of transketolase (LOC_OS06G05100.1) = any of LOC7471571, LOC7462973
Leads on, in another pathway, to: 2-C-methyl-D-erythritol-4-phosphate+NADP+->1-deoxy-D-xylulose 5-phosphate+NADPH (in Methylerythritol phosphate pathway)

Step 2: pyridoxal 5'-phosphate synthase
Inputs: PDXP + O2
Outputs: H2O2 + PXLP
Takes place in: cytosol
Catalysed by: pyridoxal 5'-phosphate synthase, pyridoxamine phosphate oxidase activity (EC 1.4.3.5)
Where:
  PDXP = pyridoxine 5'-phosphate
  PXLP = pyridoxal 5'-phosphate(2-)
  pyridoxal 5'-phosphate synthase = any of Homologues of pyridoxamine 5'-phosphate oxidase family protein (LOC_OS03G02450.1), Homologues of pyridoxamine 5'-phosphate oxidase family protein (LOC_OS02G05500.1), LOC7467185
  Homologues of pyridoxamine 5'-phosphate oxidase family protein (LOC_OS03G02450.1) = any of LOC7457409, LOC7492788
  Homologues of pyridoxamine 5'-phosphate oxidase family protein (LOC_OS02G05500.1) = any of LOC7490851, LOC7469469

Participating genes (9): LOC18102278, LOC7457409, LOC7462973, LOC7467185, LOC7469091, LOC7469469, LOC7471571, LOC7490851, LOC7492788